S-adenosylmethioninamine biosynthesis in Sus scrofa

Class: Amine and polyamine biosynthesis. Proteins placed by automatic annotation (unreviewed entries).

Sub-pathway: S-adenosylmethioninamine from S-adenosyl-L-methionine
Step 1 of 1: adenosylmethionine decarboxylase (EC 4.1.1.50). Genes: AMD1 (F1RT08)
  S-adenosyl-L-methionine + H(+) = S-adenosyl 3-(methylsulfanyl)propylamine + CO2 [RHEA:15981]
